Protein homeostasis > protein quality control > cytosolic  Hsp70 chaperone system > chaperone (Hsp70)
Solanum tuberosum, MapMan bin assignment (PLAZA 5.0)

Identifier: 19.1.5.1
Parent bin: Protein homeostasis > protein quality control > cytosolic  Hsp70 chaperone system

Genes assigned to this bin (10):
LOC102603624, PGSC0003DMG400011197, LOC102580808, LOC102584601, LOC102588449, LOC102583475, LOC102592347, PGSC0003DMG400000444, LOC102588418, LOC102593249
